Pathway: Novobiocin biosynthesis - Moritella viscosa
KEGG pathway mvs00401
Organism: Moritella viscosa (Prokaryotes > Bacteria > other Gammaproteobacteria > Moritella)
Projected from a reference pathway through KEGG orthologs, so not all of it need apply to this organism.
Class: Metabolism > Biosynthesis of other secondary metabolites

[Reactions]
* L-Tyrosine <=> 3-(4-Hydroxyphenyl)pyruvate. L-Tyrosine + 2-Oxoglutarate <=> 3-(4-Hydroxyphenyl)pyruvate + L-Glutamate (R00734, EC 2.6.1.57, 2.6.1.9). Catalysed by histidinol-phosphate aminotransferase: hisC (MVIS_2296), MVIS_2578; aromatic-amino-acid transaminase: aspC (MVIS_1653).
* Prephenate => 3-(4-Hydroxyphenyl)pyruvate. Prephenate + NAD+ <=> 3-(4-Hydroxyphenyl)pyruvate + CO2 + NADH + H+ (R01728, EC 1.3.1.12). Catalysed by chorismate mutase / prephenate dehydrogenase: tyrA (MVIS_3521).
